# Redox homeostasis > thiol-based redox regulation > methionine sulfoxide reductase activities > methionine S-enantiomer sulfoxide reductase (MsrA)

Organism: Utricularia gibba
Source: MapMan bin assignment (PLAZA 5.0)

Genes assigned to this bin (3):
- unitig_37.g12157
- unitig_37.g12484
- unitig_61.g26468

Identifier: 10.4.4.1
Parent bin: Redox homeostasis > thiol-based redox regulation > methionine sulfoxide reductase activities
